23S rRNA modification in Chitiniphilus CD1

Genome GCF_025642115.1 (Betaproteobacteria); 9 of 12 orthologous groups present.

- RlmE, 23S rRNA U2552 (ribose-2'-O)-methylase RlmE/FtsJ (COG0293; EC 2.1.1.166): N8I74_RS16075 (WP_263124136.1, 206 aa)
  uridine(2552) in 23S rRNA + S-adenosyl-L-methionine = 2'-O-methyluridine(2552) in 23S rRNA + S-adenosyl-L-homocysteine + H(+)
- RlmH, 23S rRNA pseudoU1915 N3-methylase RlmH (COG1576; EC 2.1.1.177): N8I74_RS01340 (WP_263125121.1, 156 aa)
  pseudouridine(1915) in 23S rRNA + S-adenosyl-L-methionine = N(3)-methylpseudouridine(1915) in 23S rRNA + S-adenosyl-L-homocysteine + H(+)
- RlmJ, 23S rRNA A2030 N6-methylase RlmJ (COG2961; EC 2.1.1.266): N8I74_RS12665 (WP_263123470.1, 281 aa)
  adenosine(2030) in 23S rRNA + S-adenosyl-L-methionine = N(6)-methyladenosine(2030) in 23S rRNA + S-adenosyl-L-homocysteine + H(+)
- RlmK, 23S rRNA G2069 N7-methylase RlmK or C1962 C5-methylase RlmI (COG1092; EC 2.1.1.264): N8I74_RS04460 (WP_263125732.1, 319 aa)
  guanosine(2069) in 23S rRNA + S-adenosyl-L-methionine = N(2)-methylguanosine(2069) in 23S rRNA + S-adenosyl-L-homocysteine + H(+)
- RlmL, 23S rRNA G2445 N2-methylase RlmL (COG0116; EC 2.1.1.173): N8I74_RS03505 (WP_263125540.1, 439 aa)
  guanosine(2445) in 23S rRNA + S-adenosyl-L-methionine = N(2)-methylguanosine(2445) in 23S rRNA + S-adenosyl-L-homocysteine + H(+)
- RlmM, 23S rRNA C2498 (ribose-2'-O)-methylase RlmM (COG2933; EC 2.1.1.186): N8I74_RS12635 (WP_263123464.1, 363 aa)
  cytidine(2498) in 23S rRNA + S-adenosyl-L-methionine = 2'-O-methylcytidine(2498) in 23S rRNA + S-adenosyl-L-homocysteine + H(+)
- RlmN, 23S rRNA A2503 and tRNA A37 adenine C2-methylase RlmN (COG0820; EC 2.1.1.192): N8I74_RS13150 (WP_263123556.1, 373 aa)
  (1) adenosine(2503) in 23S rRNA + 2 reduced [2Fe-2S]-[ferredoxin] + 2 S-adenosyl-L-methionine = 2-methyladenosine(2503) in 23S rRNA + 5'-deoxyadenosine + L-methionine + 2 oxidized [2Fe-2S]-[ferredoxin] + S-adenosyl-L-homocysteine. (2) adenosine(37) in tRNA + 2 reduced [2Fe-2S]-[ferredoxin] + 2 S-adenosyl-L-methionine = 2-methyladenosine(37) in tRNA + 5'-deoxyadenosine + L-methionine + 2 oxidized [2Fe-2S]-[ferredoxin] + S-adenosyl-L-homocysteine
- RlhA, 23S rRNA C2501 and tRNA U34 5'-hydroxylation protein RlhA/YrrN/YrrO (COG0826): N8I74_RS00680 (WP_263124976.1, 661 aa), N8I74_RS01390 (WP_263125130.1, 338 aa), N8I74_RS01400 (WP_263125132.1, 295 aa), N8I74_RS14810 (WP_263123882.1, 450 aa)
- RluA, 23S rRNA- or tRNA-specific pseudouridine synthase RluA (COG0564; EC 5.4.99.28;EC 5.4.99.29): N8I74_RS08915 (WP_263126544.1, 217 aa), N8I74_RS08995 (WP_263126559.1, 348 aa), N8I74_RS11270 (WP_263123186.1, 242 aa), N8I74_RS17005 (WP_263124357.1, 321 aa)
  uridine(32) in tRNA = pseudouridine(32) in tRNA; uridine(746) in 23S rRNA = pseudouridine(746) in 23S rRNA
Not found in this genome: RlmF (COG3129), MrnC (COG1939), YhaM (COG3481)
